Organism: Nonomuraea phyllanthi. Proteins placed by automatic annotation (unreviewed entries).

Member: phosphogluconate dehydratase (EC 4.2.1.12). Genes: edd (FH608_037525, A0A5C4VQJ5)
  6-phospho-D-gluconate = 2-dehydro-3-deoxy-6-phospho-D-gluconate + H2O [RHEA:17277]

Pathway: Entner-Doudoroff pathway (carbohydrate metabolism) in Nonomuraea phyllanthi.
